Propanoate metabolism - Aerococcus tenax
KEGG pathway atj00640
Organism: Aerococcus tenax (Prokaryotes > Bacteria > Bacilli > Aerococcus)
Genes are placed on KEGG's reference pathway by orthology. The organism may not use every step.
Class: Metabolism > Carbohydrate metabolism

## Reactions
* Propanoyl phosphate <=> Propanoyl-CoA. Propanoyl-CoA + Orthophosphate <=> Propanoyl phosphate + CoA (R00921, EC 2.3.1.8). Catalysed by phosphate acetyltransferase: pta (DBT50_005800).
* Thiamin diphosphate + 2-Oxobutanoate => 2-(alpha-Hydroxypropyl)thiamine diphosphate. 2-Oxobutanoate + Thiamin diphosphate <=> 2-(alpha-Hydroxypropyl)thiamine diphosphate + CO2 (R10996, EC 1.2.4.4). Catalysed by 2-oxoisovalerate dehydrogenase E1 component subunit alpha: DBT50_0002775; 2-oxoisovalerate dehydrogenase E1 component subunit beta: DBT50_0002780.
* 2-(alpha-Hydroxypropyl)thiamine diphosphate + Enzyme N6-(lipoyl)lysine <=> Enzyme N6-(S-propyldihydrolipoyl)lysine + Thiamin diphosphate (R10997, EC 1.2.4.4). Catalysed by 2-oxoisovalerate dehydrogenase E1 component subunit alpha: DBT50_0002775; 2-oxoisovalerate dehydrogenase E1 component subunit beta: DBT50_0002780.
* Enzyme N6-(S-propyldihydrolipoyl)lysine => Enzyme N6-(dihydrolipoyl)lysine + Propanoyl-CoA. Propanoyl-CoA + Enzyme N6-(dihydrolipoyl)lysine <=> CoA + Enzyme N6-(S-propyldihydrolipoyl)lysine (R10998, EC 2.3.1.168). Catalysed by 2-oxoisovalerate dehydrogenase E2 component (dihydrolipoyl transacylase): DBT50_0002785.
* Enzyme N6-(dihydrolipoyl)lysine => Enzyme N6-(lipoyl)lysine. Enzyme N6-(dihydrolipoyl)lysine + NAD+ <=> Enzyme N6-(lipoyl)lysine + NADH + H+ (R07618, EC 1.8.1.4). Catalysed by dihydrolipoyl dehydrogenase: lpdA (DBT50_0002770), lpdA (DBT50_008270).
* Propanoate <=> Propanoyl-CoA. Acetyl-CoA + Propanoate <=> Acetate + Propanoyl-CoA (R00928, EC 2.8.3.1). Catalysed by propionate CoA-transferase: DBT50_003640.
* Propanoate <=> Propanoyl phosphate. ATP + Propanoate <=> ADP + Propanoyl phosphate (R01353, EC 2.7.2.1). Catalysed by acetate kinase: DBT50_004585.
* Propenoyl-CoA => Propanoyl-CoA. Propanoyl-CoA + NADP+ <=> Propenoyl-CoA + NADPH + H+ (R00919, EC 1.3.1.-). Catalysed by acrylyl-CoA reductase (NADPH): DBT50_0000390.
* Acetyl-CoA => Malonyl-CoA. ATP + Acetyl-CoA + HCO3- <=> ADP + Orthophosphate + Malonyl-CoA (R00742, EC 6.4.1.2). Catalysed by acetyl-CoA carboxylase, biotin carboxylase subunit: accC (DBT50_004430); acetyl-CoA carboxylase carboxyl transferase subunit alpha: accA (DBT50_004420); acetyl-CoA carboxylase carboxyl transferase subunit beta: accD (DBT50_004425); acetyl-CoA carboxylase biotin carboxyl carrier protein: accB (DBT50_004440).
* 2-Hydroxybutanoic acid <=> 2-Oxobutanoate. 2-Hydroxybutanoic acid + NAD+ <=> 2-Oxobutanoate + NADH + H+ (R01000, EC 1.1.1.27). Catalysed by L-lactate dehydrogenase: DBT50_0000395, DBT50_004590.
* Glycerone phosphate => Methylglyoxal. Glycerone phosphate <=> Methylglyoxal + Orthophosphate (R01016, EC 4.2.3.3). Catalysed by methylglyoxal synthase: mgsA (DBT50_005225).
* Propane-1,2-diol <=> (S)-Lactaldehyde. Propane-1,2-diol + NAD+ <=> (S)-Lactaldehyde + NADH + H+ (R02257, EC 1.1.1.77). Catalysed by lactaldehyde reductase: fucO (DBT50_0000170).
* (S)-Lactate <=> Lactoyl-CoA. Lactoyl-CoA + Propanoate <=> (S)-Lactate + Propanoyl-CoA (R01449, EC 2.8.3.1). Catalysed by propionate CoA-transferase: DBT50_003640.
